MapMan bin: Lipid metabolism > fatty acid biosynthesis > mitochondrial fatty acid synthase (mtFAS) system > ketoacyl-ACP synthase (mtKAS)
Species: Lotus japonicus
Database: MapMan bin assignment (PLAZA 5.0)
Identifier: 5.1.5.5
Parent bin: Lipid metabolism > fatty acid biosynthesis > mitochondrial fatty acid synthase (mtFAS) system

Genes assigned to this bin (1):
- Lj5g0007920
